Organism: Punica granatum
Source: MapMan bin assignment (PLAZA 5.0)

Genes assigned to this bin (1):
- PGR004G0471

MapMan bin: RNA processing > mRNA silencing > miRNA pathway > miRNA nuclear export factor (HASTY)
Identifier: 16.9.2.5
Parent bin: RNA processing > mRNA silencing > miRNA pathway
